Organism: Ornatilinea apprima. Proteins placed by automatic annotation (unreviewed entries).

Sub-pathway: L-homoserine from L-aspartate
Step 1 of 3: aspartate kinase (EC 2.7.2.4). Genes: ADN00_08010 (A0A0P6XN05)
  L-aspartate + ATP = 4-phospho-L-aspartate + ADP [RHEA:23776]
Step 3 of 3: homoserine dehydrogenase (EC 1.1.1.3). Genes: ADN00_14070 (A0A0P6XYA0)
  L-homoserine + NADP(+) = L-aspartate 4-semialdehyde + NADPH + H(+) [RHEA:15761]

Sub-pathway: L-methionine from L-homocysteine (MetH route)
Step 1 of 1: methionine synthase (EC 2.1.1.13). Genes: ADN00_18645 (A0A0P6X596)
  (6S)-5-methyl-5,6,7,8-tetrahydrofolate + L-homocysteine = (6S)-5,6,7,8-tetrahydrofolate + L-methionine [RHEA:11172]

Pathway: L-methionine biosynthesis via de novo pathway (amino-acid biosynthesis) in Ornatilinea apprima.
